Organism: Oropetium thomaeum
Source: MapMan bin assignment (PLAZA 5.0)

Chlorophyllase (2):
Ot_Chr1_g25843, Ot_Chr2_g06331

Dephytylase (1):
Ot_Chr5_g05070

7-hydroxymethyl a reductase (1):
Ot_Chr9_g14435

B reductase complex (2):
Ot_Chr4_gn35528, Ot_Chr3_g17812

PAO-phyllobilin pathway (5):
Ot_Chr2_g06574, Ot_Chr4_g00067, Ot_Chr2_g06258, Ot_Chr1_g24926, Ot_Chr1_g21033

MapMan bin: Coenzyme metabolism > chlorophyll metabolism > chlorophyll catabolism
Identifier: 7.13.2
Parent bin: Coenzyme metabolism > chlorophyll metabolism
Child terms with annotated genes: Coenzyme metabolism > chlorophyll metabolism > chlorophyll catabolism > chlorophyllase (CLH) (2); Coenzyme metabolism > chlorophyll metabolism > chlorophyll catabolism > chlorophyll dephytylase (CLD) (1); Coenzyme metabolism > chlorophyll metabolism > chlorophyll catabolism > 7-hydroxymethyl chlorophyll(ide) a reductase (HCAR) (1); Coenzyme metabolism > chlorophyll metabolism > chlorophyll catabolism > chlorophyll b reductase complex (2); Coenzyme metabolism > chlorophyll metabolism > chlorophyll catabolism > PAO-phyllobilin pathway (5)
